Type VIII secretion system in Maricaulis maris MCS10

Genome GCF_000014745.1 (Alphaproteobacteria); 1 of 4 orthologous groups present.

- CsgA, Curli fimbriae curlin subunit, CsgA/CsgB family (COG6058): MMAR10_RS11275 (WP_011644109.1, 170 aa)
Not found in this genome: CsgC (COG6059), CsgE (COG6060), CsgF (COG6061)
